A KEGG organism pathway
Organism: Borreliella mayonii (Prokaryotes > Bacteria > Spirochaetota > Borreliella)
Projected from a reference pathway through KEGG orthologs, so not all of it need apply to this organism.

Reactions
* Propanoyl phosphate <=> Propanoyl-CoA. Propanoyl-CoA + Orthophosphate <=> Propanoyl phosphate + CoA (R00921, EC 2.3.1.8). Catalysed by phosphate acetyltransferase: A7X70_02940.
* Propanoate <=> Propanoyl phosphate. ATP + Propanoate <=> ADP + Propanoyl phosphate (R01353, EC 2.7.2.1). Catalysed by acetate kinase: A7X70_03125.
* 2-Hydroxybutanoic acid <=> 2-Oxobutanoate. 2-Hydroxybutanoic acid + NAD+ <=> 2-Oxobutanoate + NADH + H+ (R01000, EC 1.1.1.27). Catalysed by L-lactate dehydrogenase: A7X70_00430.
* Glycerone phosphate => Methylglyoxal. Glycerone phosphate <=> Methylglyoxal + Orthophosphate (R01016, EC 4.2.3.3). Catalysed by methylglyoxal synthase: A7X70_01785.

The pathway described above: Propanoate metabolism - Borreliella mayonii
KEGG pathway bmay00640
Class: Metabolism > Carbohydrate metabolism
